A KEGG organism pathway
Organism: Treponema pedis (Prokaryotes > Bacteria > Spirochaetota > Treponema)
Derived from the reference map by orthology, which does not show that the pathway is active here.

[Reactions]
* L-Alanine <=> D-Alanine (R00401, EC 5.1.1.1). Catalysed by alanine racemase: alr (TPE_2538).
* D-Alanine => D-Alanyl-D-alanine. ATP + 2 D-Alanine <=> ADP + Orthophosphate + D-Alanyl-D-alanine (R01150, EC 6.3.2.4). Catalysed by D-alanine-D-alanine ligase: ddl (TPE_1653).
* L-Aspartate <=> D-Aspartate (R00491, EC 5.1.1.13). Catalysed by aspartate racemase: TPE_1804.
* D-Glutamine => D-Glutamate. D-Glutamine + H2O <=> D-Glutamate + Ammonia (R01579, EC 3.5.1.2). Catalysed by phosphoribosylformylglycinamidine synthase subunit PurQ / glutaminase: purQ (TPE_2530).
* D-Glutamate => UDP-N-acetylmuramoyl-L-alanyl-D-glutamate. ATP + UDP-N-acetylmuramoyl-L-alanine + D-Glutamate <=> ADP + Orthophosphate + UDP-N-acetylmuramoyl-L-alanyl-D-glutamate (R02783, EC 6.3.2.9). Catalysed by UDP-N-acetylmuramoylalanine--D-glutamate ligase: murD (TPE_1057).
* L-Glutamate <=> D-Glutamate (R00260, EC 5.1.1.3). Catalysed by glutamate racemase: TPE_1957.

The pathway described above: D-Amino acid metabolism - Treponema pedis
KEGG pathway tped00470
Class: Metabolism > Metabolism of other amino acids
